MapMan bin: Protein modification > peptide maturation > mitochondrion > IMP inner mitochondrial membrane signal peptidase heterodimer
Species: Ostreococcus lucimarinus
Database: MapMan bin assignment (Mercator4 X4, Ensembl Plants 39)
Identifier: 18.14.2.1
Parent bin: Protein modification > peptide maturation > mitochondrion
Child terms with annotated genes: Protein modification > peptide maturation > mitochondrion > IMP inner mitochondrial membrane signal peptidase heterodimer > IMP1 component (1)

Protein modification > peptide maturation > mitochondrion > IMP inner mitochondrial membrane signal peptidase heterodimer > IMP1 component (1):
OSTLU_38229
